EIF5A hypusination in Brassica oleracea var. oleracea

Class: Protein modification. Proteins placed by automatic annotation (unreviewed entries).

Member: deoxyhypusine monooxygenase (EC 1.14.99.29). Genes: Bo6g074620 (A0A0D3CUJ4), Bo8g092550 (A0A0D3DU52)
  [eIF5A protein]-deoxyhypusine + AH2 + O2 = [eIF5A protein]-hypusine + A + H2O [RHEA:14101]
